One subsystem of Corynebacterium-Pseudopelargi (paromita98/RECONSTRUCTION-OF-GENOME-SCALE-METABOLIC-MODEL), a genome-scale metabolic model of Corynebacterium pseudopelargi: 3 reactions and 6 genes.

reaction | equation | compartment | EC | gene rule | PMID
pyruvate:thiamin diphosphate acetaldehydetransferase (decarboxylating) | H+ + Pyruvate + TPP → CO2 + 2-Hydroxyethyl-ThPP | cytosol | 1.2.4.1 | NZ_CP033898_1_1387383_1385671 | -
Acetaldehyde:NADP+ oxidoreductase | H2O + NADP + Acetaldehyde → 2 H+ + NADPH + Acetate | cytosol | 1.2.1.5 | NZ_CP033898_1_149872_148388 or NZ_CP033898_1_1668525_1667101 or NZ_CP033898_1_1733882_1732407 or NZ_CP033898_1_1740714_1742144 | -
6-Oxohexanoate:NADP oxidoreductase | H2O + NADP + 6-Oxohexanoate ⇌ 2 H+ + NADPH + Adipate | cytosol | 1.2.1.63 | NZ_CP033898_1_149872_148388 or NZ_CP033898_1_1668525_1667101 or NZ_CP033898_1_1733882_1732407 or NZ_CP033898_1_1740693_1742147 | -

Genes: NZ_CP033898_1_1387383_1385671, NZ_CP033898_1_149872_148388, NZ_CP033898_1_1668525_1667101, NZ_CP033898_1_1733882_1732407, NZ_CP033898_1_1740714_1742144, NZ_CP033898_1_1740693_1742147

Subsystem: pyruvate fermentation to acetate VIII